One subsystem of EMBL GEMs Streptomyces flavovariabilis NRRL B 16367, a genome-scale metabolic model of Streptomyces flavovariabilis NRRL B 16367: 3 reactions and 10 genes.
The model file names no subsystems; reactions are grouped by the subsystem or pathway that their identifiers have in BiGG, VMH, KEGG or MetaCyc, so a group may be only a fragment of its pathway.

reaction | equation | compartment | EC | gene rule | PMID
Acetyl-CoA synthase (propionate) | ATP + CoA + Propionate (n-C3:0) => AMP + Propanoyl-CoA + Diphosphate | cytosol | 6.2.1.17 | WP_031134146.1 or WP_031140413.1 or WP_031143619.1 | -
Propionyl-CoA carboxylase | ATP + Bicarbonate + Propanoyl-CoA => ADP + H+ + (S)-Methylmalonyl-CoA + Phosphate | cytosol | 6.4.1.3 | WP_031131447.1 or (WP_031130517.1 and WP_031135985.1) or (WP_031132783.1 and WP_031135983.1) or (WP_031135983.1 and WP_031135985.1) | -
(S)-Methylmalonate semialdehyde:NAD+ oxidoreductase (CoA-propanoylating) | CoA + NAD+ + (S)-Methylmalonate semialdehyde => CO2 + NADH + Propanoyl-CoA | cytosol | 1.2.1.27 | WP_031130612.1 or WP_031135251.1 | -

Subsystem: Propanoate metabolism